Photosynthesis > photophosphorylation > chlororespiration > NADH dehydrogenase-like (NDH) complex > assembly and maintenance > assembly factor (CRR1)
Marchantia polymorpha, MapMan bin assignment (PLAZA 5.0)

Identifier: 1.1.8.1.6.3
Parent bin: Photosynthesis > photophosphorylation > chlororespiration > NADH dehydrogenase-like (NDH) complex > assembly and maintenance

Genes assigned to this bin (1):
- Mapoly0001s0282
